Thiamine metabolism in Chania multitudinisentens RB-25
Subsystem of KBase model GCF_000520015.2, a genome-scale metabolic model of Chania multitudinisentens RB-25. It holds 7 reactions and 6 genes.
The model file names no subsystems; reactions are grouped by the subsystem or pathway that their identifiers have in BiGG, VMH, KEGG or MetaCyc, so a group may be only a fragment of its pathway.

1. ATP:4-amino-5-hydroxymethyl-2-methylpyrimidine 5-phosphotransferase, EC 2.7.1.49
   ATP + Toxopyrimidine <-> ADP + H+ + 4-Amino-5-phosphomethyl-2-methylpyrimidine  (cytosol)
   Genes: Z042_RS10950
   KEGG R03471

2. ATP:4-amino-2-methyl-5-phosphomethylpyrimidine phosphotransferase, EC 2.7.4.7
   ATP + H+ + 4-Amino-5-phosphomethyl-2-methylpyrimidine <-> ADP + 4-Amino-2-methyl-5-diphosphomethylpyrimidine  (cytosol)
   Genes: Z042_RS10950
   KEGG R04509

3. 2-methyl-4-amino-5-hydroxymethylpyrimidine-diphosphate:4-methyl-5-(2-phosphoethyl)-thiazole 2-methyl-4-aminopyridine-5-methenyltransferase, EC 2.5.1.3
   4-Methyl-5--2-phosphoethyl-thiazole + 4-Amino-2-methyl-5-diphosphomethylpyrimidine <-> PPi + Thiamine phosphate  (cytosol)
   Genes: Z042_RS02480
   KEGG R03223

4. ATP:thiamin-phosphate phosphotransferase, EC 2.7.4.16
   ATP + H+ + Thiamine phosphate <-> ADP + TPP  (cytosol)
   Genes: Z042_RS21850
   KEGG R00617

5. ATP:thiamine phosphotransferase, EC 2.7.1.89
   ATP + Thiamin <-> ADP + H+ + Thiamine phosphate  (cytosol)
   Genes: Z042_RS17300
   KEGG R02134

6. 1-Deoxy-D-xylulose-5-phosphate pyruvate-lyase (carboxylating), EC 2.2.1.7
   Pyruvate + H+ + Glyceraldehyde3-phosphate -> CO2 + 1-deoxy-D-xylulose5-phosphate  (cytosol)
   Genes: Z042_RS21835
   KEGG R05636

7. ATP:4-methyl-5-(2-hydroxyethyl)-thiazole 2-phosphotransferase, EC 2.7.1.50
   ATP + 4-Methyl-5--2-hydroxyethyl-thiazole <-> ADP + H+ + 4-Methyl-5--2-phosphoethyl-thiazole  (cytosol)
   Genes: Z042_RS10945
   KEGG R04448

Genes: Z042_RS02480, Z042_RS10950, Z042_RS21835, Z042_RS10945, Z042_RS21850, Z042_RS17300